(R)-mevalonate biosynthesis in Ifrita kowaldi

Class: Metabolic intermediate biosynthesis. Proteins placed by automatic annotation (unreviewed entries).

Sub-pathway: (R)-mevalonate from acetyl-CoA
Step 2 of 3: hydroxymethylglutaryl-CoA synthase (EC 2.3.3.10). Genes: Hmgcs1 (IFRKOW_R02260, A0A7K6P841), Hmgcs2 (IFRKOW_R04736, A0A7K6PWL3)
  acetoacetyl-CoA + acetyl-CoA + H2O = (3S)-3-hydroxy-3-methylglutaryl-CoA + CoA + H(+) [RHEA:10188]
Step 3 of 3: hydroxymethylglutaryl-CoA reductase (NADPH) (EC 1.1.1.34). Genes: Hmgcr (IFRKOW_R05167, A0A7K6P9W2)
  (R)-mevalonate + 2 NADP(+) + CoA = (3S)-3-hydroxy-3-methylglutaryl-CoA + 2 NADPH + 2 H(+) [RHEA:15989]
